D-alanine biosynthesis in Bifidobacterium subtile

Class: Amino-acid biosynthesis. Proteins placed by automatic annotation (unreviewed entries).

Sub-pathway: D-alanine from L-alanine
Step 1 of 1: alanine racemase (EC 5.1.1.1). Genes: BISU_1154 (A0A087E8L5)
  L-alanine = D-alanine [RHEA:20249]
